MapMan bin: Cell cycle organisation > organelle division > mitochondrion and peroxisome division
Species: Anthoceros agrestis
Database: MapMan bin assignment (PLAZA 5.0)
Identifier: 13.6.2
Parent bin: Cell cycle organisation > organelle division
Child terms with annotated genes: Cell cycle organisation > organelle division > mitochondrion and peroxisome division > dynamin-like protein (DRP3) (1); Cell cycle organisation > organelle division > mitochondrion and peroxisome division > DRP3-recruiting factor (FIS1) (1); Cell cycle organisation > organelle division > mitochondrion and peroxisome division > mitochondrial fission factor (NETWORK/ELM1) (1); Cell cycle organisation > organelle division > mitochondrion and peroxisome division > peroxisomal fission factor (PEX11) (2); Cell cycle organisation > organelle division > mitochondrion and peroxisome division > PEX11-repression factor (FHA3) (1)

Cell cycle organisation > organelle division > mitochondrion and peroxisome division > dynamin-like protein (DRP3) (1):
AagrBONN_evm.TU.Sc2ySwM_228.3053

Cell cycle organisation > organelle division > mitochondrion and peroxisome division > DRP3-recruiting factor (FIS1) (1):
AagrBONN_evm.TU.Sc2ySwM_362.1687

Cell cycle organisation > organelle division > mitochondrion and peroxisome division > mitochondrial fission factor (NETWORK/ELM1) (1):
AagrBONN_evm.TU.Sc2ySwM_369.385

Cell cycle organisation > organelle division > mitochondrion and peroxisome division > peroxisomal fission factor (PEX11) (2):
AagrBONN_evm.TU.Sc2ySwM_228.902 AagrBONN_evm.TU.Sc2ySwM_340.47

Cell cycle organisation > organelle division > mitochondrion and peroxisome division > PEX11-repression factor (FHA3) (1):
- AagrBONN_evm.TU.Sc2ySwM_368.3218
